Cofactor and Prosthetic Group Biosynthesis in Aquamicrobium defluvii W13Z1
Subsystem of EMBL GEMs Aquamicrobium defluvii W13Z1, a genome-scale metabolic model of Aquamicrobium defluvii W13Z1. It holds 133 reactions and 113 genes.
The model file names no subsystems; reactions are grouped by the subsystem or pathway that their identifiers have in BiGG, VMH, KEGG or MetaCyc, so a group may be only a fragment of its pathway.

1. 4-amino-4-deoxychorismate synthase, EC 2.6.1.85
   Chorismate + L-Glutamine → 4-amino-4-deoxychorismate + L-Glutamate  (cytosol)
   Genes: WP_035024294.1

2. 4-aminobenzoate synthase, EC 4.1.3.38
   4-amino-4-deoxychorismate → 4-Aminobenzoate + H+ + Pyruvate  (cytosol)
   Genes: WP_035024294.1 or WP_035033200.1

3. Dihydropteroate synthase, EC 2.5.1.15
   4-Aminobenzoate + 6-hydroxymethyl-dihydropterin pyrophosphate → Dihydropteroate + Diphosphate  (cytosol)
   Genes: WP_035032557.1

4. Dihydrofolate synthase, EC 6.3.2.17
   ATP + Dihydropteroate + L-Glutamate → ADP + 7,8-Dihydrofolate + H+ + Phosphate  (cytosol)
   Genes: WP_035024948.1

5. Dihydrofolate reductase, EC 1.5.1.3
   7,8-Dihydrofolate + H+ + NADPH ⇌ NADP+ + 5,6,7,8-Tetrahydrofolate  (cytosol)
   Genes: WP_035023958.1

6. Gamma-glutamylcysteine synthetase, EC 6.3.2.2
   ATP + L-Cysteine + L-Glutamate → ADP + Gamma-L-Glutamyl-L-cysteine + H+ + Phosphate  (cytosol)

7. Glutathione synthetase, EC 6.3.2.3
   ATP + Gamma-L-Glutamyl-L-cysteine + Glycine → ADP + Reduced glutathione + H+ + Phosphate  (cytosol)
   Genes: WP_035025178.1

8. Formaldehyde glutathione ligase (spontaneous), EC 4.4.1.22
   Formaldehyde + Reduced glutathione ⇌ Hydroxymethylglutathione  (cytosol)
   Genes: none (spontaneous)

9. Formaldehyde dehydrogenase, EC 1.1.1, 1.1.1.284
   Hydroxymethylglutathione + NAD+ ⇌ S-Formylglutathione + H+ + NADH  (cytosol)
   Genes: WP_035023602.1

10. S-Formylglutathione hydralase, EC 3.1.2.12
   S-Formylglutathione + H2O → Formate + Reduced glutathione + H+  (cytosol)
   Genes: WP_035024897.1

11. Glutathione oxidoreductase, EC 1.8.1.7
   Oxidized glutathione + H+ + NADPH ⇌ 2 Reduced glutathione + NADP+  (cytosol)
   Genes: WP_035025877.1

12. Glutamyl-tRNA synthetase, EC 6.1.1.24
   ATP + L-Glutamate + TRNA (Glu) → AMP + L-Glutamyl-tRNA(Glu) + Diphosphate  (cytosol)
   Genes: WP_035025884.1 or WP_035028689.1

13. Glutamyl-tRNA reductase, EC 1.2.1.70
   L-Glutamyl-tRNA(Glu) + H+ + NADPH → L-Glutamate 1-semialdehyde + NADP+ + TRNA (Glu)  (cytosol)

14. Glutamate-1-semialdehyde aminotransferase, EC 5.4.3.8
   L-Glutamate 1-semialdehyde ⇌ 5-Amino-4-oxopentanoate  (cytosol)
   Genes: WP_051520708.1 or WP_051520710.1

15. Porphobilinogen synthase, EC 4.2.1.24
   2 5-Amino-4-oxopentanoate → H+ + 2 H2O + Porphobilinogen  (cytosol)
   Genes: WP_035023694.1

16. Hydroxymethylbilane synthase, EC 4.3.1.8
   H2O + 4 Porphobilinogen → Hydroxymethylbilane + 4 Ammonium  (cytosol)

17. Uroporphyrinogen-III synthase, EC 4.2.1.75
   Hydroxymethylbilane → H2O + Uroporphyrinogen III  (cytosol)

18. Uroporphyrinogen methyltransferase, EC 2.1.1.107
   2 S-Adenosyl-L-methionine + Uroporphyrinogen III → 2 S-Adenosyl-L-homocysteine + Dihydrosirohydrochlorin + H+  (cytosol)
   Genes: WP_035023897.1 or WP_035024550.1

19. Sirohydrochlorin dehydrogenase (NAD), EC 1.3.1.76
   Dihydrosirohydrochlorin + NAD+ → H+ + NADH + Sirohydrochlorin  (cytosol)
   Genes: WP_035023897.1 or WP_035024550.1

20. Sirohydrochlorin ferrochelatase, EC 4.99.1.4
   Fe2+ + Sirohydrochlorin → 3 H+ + Siroheme  (cytosol)
   Genes: WP_035023897.1 or WP_035024550.1

21. Uroporphyrinogen decarboxylase (uroporphyrinogen III), EC 4.1.1.37
   4 H+ + Uroporphyrinogen III → 4 CO2 + Coproporphyrinogen III  (cytosol)
   Genes: WP_035029743.1

22. Coproporphyrinogen oxidase (O2 required), EC 1.3.3.3
   Coproporphyrinogen III + 2 H+ + O2 → 2 CO2 + 2 H2O + Protoporphyrinogen IX  (cytosol)
   Genes: WP_035028333.1 or WP_035030926.1

23. Protoporphyrinogen oxidase (aerobic), EC 1.3.3.4
   1.5 O2 + Protoporphyrinogen IX → 3 H2O + Protoporphyrin  (cytosol)
   Genes: WP_035027220.1 or WP_035029740.1 or WP_035032858.1

24. Ferrochelatase, EC 4.99.1.1
   Fe2+ + Protoporphyrin → 2 H+ + Protoheme  (cytosol)
   Genes: WP_035024297.1

25. Heme O synthase, EC 2.5.1.-
   Farnesyl diphosphate + H2O + Protoheme → Heme O + Diphosphate  (cytosol)
   Genes: WP_035023272.1

26. Oxygen Independent coproporphyrinogen-III oxidase, EC 1.3.99.22
   2 S-Adenosyl-L-methionine + Coproporphyrinogen III → 2 CO2 + 2 5'-Deoxyadenosine + 2 L-Methionine + Protoporphyrinogen IX  (cytosol)
   Genes: WP_035026648.1 or WP_035026894.1 or WP_035030926.1

27. 5'-deoxyadenosine nuclosidase
   5'-Deoxyadenosine + H2O → 5'-deoxyribose + Adenine  (cytosol)

28. O-Phospho-4-hydroxy-L-threonine:2-oxoglutarate aminotransferase, EC 2.6.1.52
   L-Glutamate + 2-Oxo-3-hydroxy-4-phosphobutanoate ⇌ 2-Oxoglutarate + O-Phospho-4-hydroxy-L-threonine  (cytosol)

29. 4-Hydroxy-L-threonine synthase, EC 4.2.3.1
   H2O + O-Phospho-4-hydroxy-L-threonine → 4-Hydroxy-L-threonine + Phosphate  (cytosol)
   Genes: WP_035023238.1

30. 4-Hydroxy-L-threonine kinase, EC 2.7.1
   4-Hydroxy-L-threonine + ATP → ADP + H+ + O-Phospho-4-hydroxy-L-threonine  (cytosol)

31. Pyridoxine 5'-phosphate synthase
   1-deoxy-D-xylulose 5-phosphate + NAD+ + O-Phospho-4-hydroxy-L-threonine → CO2 + H+ + 2 H2O + NADH + Pyridoxine 5'-phosphate + Phosphate  (cytosol)
   Genes: WP_035023937.1 and WP_035025963.1

32. Pyridoxine 5'-phosphate oxidase, EC 1.4.3.5
   O2 + Pyridoxine 5'-phosphate → Hydrogen peroxide + Pyridoxal 5'-phosphate  (cytosol)
   Genes: WP_035023324.1

33. D-alanine transaminase
   D-Alanine + Pyridoxal 5'-phosphate → Pyridoxamine 5'-phosphate + Pyruvate  (cytosol)
   Genes: WP_035023685.1

34. Hypothetical enyme, EC 3.1.3.74
   H2O + Pyridoxamine 5'-phosphate → Phosphate + Pyridoxamine  (cytosol)

35. Pyridoxamine kinase, EC 2.7.1.35
   ATP + Pyridoxamine → ADP + H+ + Pyridoxamine 5'-phosphate  (cytosol)
   Genes: WP_035027399.1

36. Pyridoxamine 5'-phosphate oxidase, EC 1.4.3.5
   H2O + O2 + Pyridoxamine 5'-phosphate → Hydrogen peroxide + Ammonium + Pyridoxal 5'-phosphate  (cytosol)
   Genes: WP_035023324.1

37. Alanine transaminase
   L-Alanine + Pyridoxal 5'-phosphate → Pyridoxamine 5'-phosphate + Pyruvate  (cytosol)
   Genes: WP_035023685.1

38. Pyridoxal 5-phosphate phosphatase, EC 3.1.3.74
   H2O + Pyridoxal 5'-phosphate → Phosphate + Pyridoxal  (cytosol)
   Genes: WP_035027399.1

39. Pyridoxal kinase, EC 2.7.1.35
   ATP + Pyridoxal → ADP + H+ + Pyridoxal 5'-phosphate  (cytosol)
   Genes: WP_035027399.1

40. Pyridoxine 5-phosphate phosphatase, EC 3.1.3.74
   H2O + Pyridoxine 5'-phosphate → Phosphate + Pyridoxine  (cytosol)
   Genes: WP_035027399.1

41. Pyridoxine kinase, EC 2.7.1.35
   ATP + Pyridoxine → ADP + H+ + Pyridoxine 5'-phosphate  (cytosol)
   Genes: WP_035027399.1

42. S-adenosylmethione:2-demthylmenaquinole methyltransferase (menaquinone 8), EC 2.1.1.163
   2-Demethylmenaquinol 8 + S-Adenosyl-L-methionine → S-Adenosyl-L-homocysteine + H+ + Menaquinol 8  (cytosol)
   Genes: WP_035024639.1 or WP_035033444.1

43. L-aspartate oxidase, EC 1.5.99
   L-Aspartate + Fumarate → H+ + Iminoaspartate + Succinate  (cytosol)
   Genes: WP_035027727.1

44. Quinolinate synthase, EC 2.5.1.72
   Dihydroxyacetone phosphate + Iminoaspartate → 2 H2O + Phosphate + Quinolinate  (cytosol)
   Genes: WP_035027724.1

45. Nicotinate-nucleotide diphosphorylase (carboxylating), EC 2.4.2.19
   2 H+ + 5-Phospho-alpha-D-ribose 1-diphosphate + Quinolinate → CO2 + Nicotinate D-ribonucleotide + Diphosphate  (cytosol)
   Genes: WP_035027729.1

46. Biotin synthase, EC 2.8.1.6
   Dethiobiotin + 2 Sulfur ⇌ Biotin + Hydrogen sulfide  (cytosol)

47. Cyclic pyranopterin monophosphate synthase, EC 4.1.99.18
   GTP + H2O → Cyclic pyranopterin monophosphate + Diphosphate  (cytosol)
   Genes: WP_035026077.1 and WP_051520652.1

48. Molybdopterin synthase
   Cyclic pyranopterin monophosphate + Cu2+ + 2 MoaD Protein with thiocarboxylate → 5 H+ + 2 MoaD Protein with carboxylate + Molybdopterin  (cytosol)

49. Molybdopterin synthase sulfurylase
   ATP + H+ + MoaD Protein with carboxylate → MoaD Protein with bound AMP + Diphosphate  (cytosol)

50. MoaD sulfuration (nadh, assumed)
   IscS with bound sulfur + MoaD Protein with bound AMP + NADH → AMP + IscS sulfur acceptor protein + MoaD Protein with thiocarboxylate + NAD+  (cytosol)

51. ISC Cysteine desulfuration
   L-Cysteine + IscS sulfur acceptor protein → L-Alanine + IscS with bound sulfur  (cytosol)
   Genes: WP_035025702.1

52. Molybdopterin adenylyltransferase, EC 2.7.7.75
   ATP + H+ + Molybdopterin → Adenylated molybdopterin + Diphosphate  (cytosol)
   Genes: WP_035030150.1

53. Bis-molybdenum cofactor synthase
   Molybdenum cofactor + Adenylated molybdopterin → AMP + Bis-molybdenum cofactor + Cu2+  (cytosol)
   Genes: WP_035028684.1 or WP_051520695.1

54. Bis-molybdopterin guanine dinucleotide synthase (single GDP)
   Bis-molybdenum cofactor + GTP + H+ → Bis-molybdopterin mono-guanine dinucleotide + Diphosphate  (cytosol)
   Genes: WP_035026075.1 or (WP_035026073.1 and WP_035026075.1)

55. Bis-molybdopterin guanine dinucleotide synthase
   Bis-molybdopterin mono-guanine dinucleotide + GTP + H+ → Bis-molybdopterin guanine dinucleotide + Diphosphate  (cytosol)
   Genes: WP_035026075.1 or (WP_035026073.1 and WP_035026075.1)

56. Molybdenum cofactor synthase
   2 H+ + Molybdate + Adenylated molybdopterin → AMP + Cu2+ + H2O + Molybdenum cofactor  (cytosol)
   Genes: WP_035028684.1 or WP_051520695.1

57. 3,4-Dihydroxy-2-butanone-4-phosphate synthase, EC 4.1.99.12
   D-Ribulose 5-phosphate → 3,4-dihydroxy-2-butanone 4-phosphate + Formate + H+  (cytosol)
   Genes: WP_035023305.1

58. Riboflavin synthase, EC 2.5.1.78
   4-(1-D-Ribitylamino)-5-aminouracil + 3,4-dihydroxy-2-butanone 4-phosphate → 6,7-Dimethyl-8-(1-D-ribityl)lumazine + 2 H2O + Phosphate  (cytosol)
   Genes: WP_035023678.1

59. Riboflavin synthase, EC 2.5.1.9
   2 6,7-Dimethyl-8-(1-D-ribityl)lumazine → 4-(1-D-Ribitylamino)-5-aminouracil + Riboflavin  (cytosol)
   Genes: WP_035023678.1 or WP_035023680.1

60. Riboflavin kinase, EC 2.7.1.26
   ATP + Riboflavin → ADP + FMN + H+  (cytosol)
   Genes: WP_035026161.1 or WP_035032795.1

61. FMN adenylyltransferase, EC 2.7.7.2
   ATP + FMN + H+ → FAD + Diphosphate  (cytosol)
   Genes: WP_035026161.1

62. FMN reductase, EC 1.5.1.42
   FMN + H+ + NADH → Reduced FMN + NAD+  (cytosol)
   Genes: WP_035021896.1 or WP_035027165.1 or WP_035030941.1

63. FMN reductase, EC 1.5.1.39
   FMN + H+ + NADPH → Reduced FMN + NADP+  (cytosol)
   Genes: WP_035027165.1 or WP_035030941.1

64. 1-Deoxy-D-xylulose kinase, EC 2.7.1
   ATP + 1-deoxy-D-xylulose → ADP + 1-deoxy-D-xylulose 5-phosphate + H+  (cytosol)
   Genes: WP_035024672.1

65. 1-deoxy-D-xylulose reductoisomerase, EC 1.1.1.267
   1-deoxy-D-xylulose 5-phosphate + H+ + NADPH → 2-C-methyl-D-erythritol 4-phosphate + NADP+  (cytosol)

66. 2-C-methyl-D-erythritol 4-phosphate cytidylyltransferase, EC 2.7.7.60
   2-C-methyl-D-erythritol 4-phosphate + CTP + H+ → 4-(cytidine 5'-diphospho)-2-C-methyl-D-erythritol + Diphosphate  (cytosol)
   Genes: WP_035033256.1

67. 4-(cytidine 5'-diphospho)-2-C-methyl-D-erythritol kinase, EC 2.7.1.148
   4-(cytidine 5'-diphospho)-2-C-methyl-D-erythritol + ATP → 2-phospho-4-(cytidine 5'-diphospho)-2-C-methyl-D-erythritol + ADP + H+  (cytosol)
   Genes: WP_035023364.1

68. 2-C-methyl-D-erythritol 2,4-cyclodiphosphate synthase, EC 4.6.1.12
   2-phospho-4-(cytidine 5'-diphospho)-2-C-methyl-D-erythritol → 2-C-methyl-D-erythritol 2,4-cyclodiphosphate + CMP  (cytosol)
   Genes: WP_035033256.1

69. 2C-methyl-D-erythritol 2,4 cyclodiphosphate dehydratase
   2-C-methyl-D-erythritol 2,4-cyclodiphosphate + NADH → 1-hydroxy-2-methyl-2-(E)-butenyl 4-diphosphate + H2O + NAD+  (cytosol)
   Genes: WP_035021977.1

70. 1-hydroxy-2-methyl-2-(E)-butenyl 4-diphosphate reductase (dmpp), EC 1.17.1.2
   H+ + 1-hydroxy-2-methyl-2-(E)-butenyl 4-diphosphate + NADH → Dimethylallyl diphosphate + H2O + NAD+  (cytosol)
   Genes: WP_035025236.1 or WP_051520385.1

71. Dimethylallyltranstransferase, EC 2.5.1.1
   Dimethylallyl diphosphate + Isopentenyl diphosphate → Geranyl diphosphate + Diphosphate  (cytosol)
   Genes: WP_035021971.1 or WP_035023353.1

72. Geranyltranstransferase, EC 2.5.1.10
   Geranyl diphosphate + Isopentenyl diphosphate → Farnesyl diphosphate + Diphosphate  (cytosol)
   Genes: WP_035021971.1 or WP_035023353.1

73. Octaprenyl pyrophosphate synthase, EC 2.5.1.90
   Farnesyl diphosphate + 5 Isopentenyl diphosphate → All-trans-Octaprenyl diphosphate + 5 Diphosphate  (cytosol)
   Genes: WP_035023353.1

74. 1,4-dihydroxy-2-naphthoate octaprenyltransferase
   1,4-Dihydroxy-2-naphthoate + All-trans-Octaprenyl diphosphate → 2-Demethylmenaquinone 8 + CO2 + H+ + Diphosphate  (cytosol)

75. S-adenosylmethione:2-demethylmenaquinone methyltransferase
   2-Demethylmenaquinone 8 + S-Adenosyl-L-methionine → S-Adenosyl-L-homocysteine + H+ + Menaquinone 8  (cytosol)
   Genes: WP_035024639.1

76. Hydroxybenzoate octaprenyltransferase, EC 2.5.1.39
   4-Hydroxybenzoate + All-trans-Octaprenyl diphosphate → 3-Octaprenyl-4-hydroxybenzoate + Diphosphate  (cytosol)
   Genes: WP_035023336.1

77. Octaprenyl-hydroxybenzoate decarboxylase, EC 4.1.1.98
   3-Octaprenyl-4-hydroxybenzoate + H+ → 2-Octaprenylphenol + CO2  (cytosol)
   Genes: WP_035030043.1 or WP_035030135.1 or (WP_035030043.1 and WP_035030135.1)

78. 2-Octaprenylphenol hydroxylase
   2-Octaprenylphenol + 0.5 O2 → 2-Octaprenyl-6-hydroxyphenol  (cytosol)
   Genes: WP_035024513.1

79. Undecaprenyl diphosphate synthase, EC 2.5.1, 2.5.1.31, 2.5.1.
   Farnesyl diphosphate + 8 Isopentenyl diphosphate → 8 Diphosphate + Undecaprenyl diphosphate  (cytosol)
   Genes: WP_084496538.1

80. 1-hydroxy-2-methyl-2-(E)-butenyl 4-diphosphate reductase (ipdp), EC 1.17.1.2
   H+ + 1-hydroxy-2-methyl-2-(E)-butenyl 4-diphosphate + NADH → H2O + Isopentenyl diphosphate + NAD+  (cytosol)
   Genes: WP_035025236.1 or WP_051520385.1

81. Erythrose 4-phosphate dehydrogenase, EC 1.2.1.72
   D-Erythrose 4-phosphate + H2O + NAD+ ⇌ 4-Phospho-D-erythronate + 2 H+ + NADH  (cytosol)
   Genes: WP_035022219.1

82. Erythronate 4-phosphate (4per) dehydrogenase, EC 1.1.1.290
   4-Phospho-D-erythronate + NAD+ ⇌ H+ + NADH + 2-Oxo-3-hydroxy-4-phosphobutanoate  (cytosol)
   Genes: WP_035022008.1

83. GDP diphosphokinase, EC 2.7.6.5
   ATP + GDP → AMP + H+ + Guanosine 3',5'-bis(diphosphate)  (cytosol)
   Genes: WP_035028947.1

84. Guanosine-3',5'-bis(diphosphate) 3'-diphosphatase, EC 3.1.7.2
   H2O + Guanosine 3',5'-bis(diphosphate) → GDP + Diphosphate  (cytosol)
   Genes: WP_035028947.1

85. GTP cyclohydrolase I, EC 3.5.4.16
   GTP + H2O → 2-Amino-4-hydroxy-6-(erythro-1,2,3-trihydroxypropyl)dihydropteridine triphosphate + Formate + H+  (cytosol)
   Genes: WP_035032486.1

86. Dihydroneopterin triphosphate pyrophosphatase, EC 3.6.1.67
   2-Amino-4-hydroxy-6-(erythro-1,2,3-trihydroxypropyl)dihydropteridine triphosphate + H2O → Dihydroneopterin monophosphate + H+ + Diphosphate  (cytosol)
   Genes: WP_035022270.1 or WP_035026883.1 or WP_035027128.1 or WP_035032916.1 or WP_035033467.1

87. Dihydroneopterin monophosphate dephosphorylase, EC 3.6.1.-
   Dihydroneopterin monophosphate + H2O → Dihydroneopterin + Phosphate  (cytosol)
   Genes: WP_035022270.1 or WP_035026883.1 or WP_035032916.1 or WP_035033467.1

88. Dihydroneopterin aldolase reversible, EC 4.1.2.25
   Dihydroneopterin ⇌ 6-hydroxymethyl dihydropterin + Glycolaldehyde  (cytosol)
   Genes: WP_035026670.1 or WP_035032560.1

89. 6-hydroxymethyl-dihydropterin pyrophosphokinase, EC 2.7.6.3
   6-hydroxymethyl dihydropterin + ATP → 6-hydroxymethyl-dihydropterin pyrophosphate + AMP + H+  (cytosol)
   Genes: WP_035032563.1

90. GTP cyclohydrolase II (25drapp), EC 3.5.4.25
   GTP + 3 H2O → 2,5-Diamino-6-(ribosylamino)-4-(3H)-pyrimidinone 5'-phosphate + Formate + 2 H+ + Diphosphate  (cytosol)
   Genes: WP_035023305.1

91. Diaminohydroxyphosphoribosylaminopryrimidine deaminase (25drapp), EC 3.5.4.26
   2,5-Diamino-6-(ribosylamino)-4-(3H)-pyrimidinone 5'-phosphate + H+ + H2O → 5-Amino-6-(5'-phosphoribosylamino)uracil + Ammonium  (cytosol)
   Genes: WP_035023682.1

92. 5-amino-6-(5-phosphoribosylamino)uracil reductase, EC 1.1.1.193
   5-Amino-6-(5'-phosphoribosylamino)uracil + H+ + NADPH → 5-Amino-6-(5'-phosphoribitylamino)uracil + NADP+  (cytosol)
   Genes: WP_035023682.1

93. Pyrimidine phosphatase, EC 3.1.3.-
   5-Amino-6-(5'-phosphoribitylamino)uracil + H2O → 4-(1-D-Ribitylamino)-5-aminouracil + Phosphate  (cytosol)

94. GTP diphosphokinase, EC 2.7.6.5
   ATP + GTP → AMP + Guanosine 3'-diphosphate 5'-triphosphate + H+  (cytosol)
   Genes: WP_035028947.1

95. Guanosine-5'-triphosphate,3'-diphosphate diphosphatase, EC 3.6.1.40
   Guanosine 3'-diphosphate 5'-triphosphate + H2O → H+ + Phosphate + Guanosine 3',5'-bis(diphosphate)  (cytosol)
   Genes: WP_035026061.1

96. Hydroxyethylthiazole kinase, EC 2.7.1.50
   4-Methyl-5-(2-hydroxyethyl)-thiazole + ATP → 4-Methyl-5-(2-phosphoethyl)-thiazole + ADP + H+  (cytosol)
   Genes: WP_035024738.1

97. Thiamine-phosphate diphosphorylase, EC 2.5.1.3
   2-Methyl-4-amino-5-hydroxymethylpyrimidine diphosphate + 4-Methyl-5-(2-phosphoethyl)-thiazole + H+ → Diphosphate + Thiamin monophosphate  (cytosol)
   Genes: WP_035024740.1

98. Thiamine-phosphate kinase, EC 2.7.4.16
   ATP + Thiamin monophosphate → ADP + Thiamine diphosphate  (cytosol)

99. Hydroxymethylpyrimidine kinase (ATP), EC 2.7.1.49
   4-Amino-5-hydroxymethyl-2-methylpyrimidine + ATP → 4-Amino-2-methyl-5-phosphomethylpyrimidine + ADP + H+  (cytosol)
   Genes: WP_035024742.1

100. Phosphomethylpyrimidine kinase, EC 2.7.4.7
   4-Amino-2-methyl-5-phosphomethylpyrimidine + ATP → 2-Methyl-4-amino-5-hydroxymethylpyrimidine diphosphate + ADP  (cytosol)
   Genes: WP_035024742.1

101. Isochorismate synthase, EC 5.4.4.2
   Chorismate ⇌ Isochorismate  (cytosol)
   Genes: WP_084496674.1

102. Isochorismatase, EC 3.3.2.1
   H2O + Isochorismate → 2,3-Dihydro-2,3-dihydroxybenzoate + Pyruvate  (cytosol)
   Genes: WP_035033293.1

103. 2,3-dihydro-2,3-dihydroxybenzoate dehydrogenase, EC 1.3.1.28
   2,3-Dihydro-2,3-dihydroxybenzoate + NAD+ ⇌ 2,3-Dihydroxybenzoate + H+ + NADH  (cytosol)
   Genes: WP_035033285.1

104. 2,3-dihydroxybenzoate adenylate synthase, EC 2.7.7.58
   2,3-Dihydroxybenzoate + ATP + H+ → (2,3-Dihydroxybenzoyl)adenylate + Diphosphate  (cytosol)
   Genes: WP_035033296.1

105. Enterochelin synthase
   3 (2,3-Dihydroxybenzoyl)adenylate + 3 L-seryl-AMP → 6 AMP + Enterochelin + 6 H+  (cytosol)

106. Lipoyl(octanoyl) transferase
   H+ + Octanoyl-ACP (n-C8:0ACP) → Acyl carrier protein + Octanoate (protein bound)  (cytosol)
   Genes: WP_051520409.1

107. Lipoate synthase
   [4Fe-4S] iron-sulfur cluster + 2 S-Adenosyl-L-methionine + H+ + NAD+ + Octanoate (protein bound) → [2Fe-2S] iron-sulfur cluster + 2 5'-Deoxyadenosine + 2 Fe2+ + Lipoate (protein bound) + 2 L-Methionine + NADH  (cytosol)
   Genes: WP_035033262.1

108. Biotin synthase
   [2Fe-2S] iron-sulfur cluster + S-Adenosyl-L-methionine + Dethiobiotin → [2Fe-1S] desulfurated iron-sulfur cluster + Biotin + 5'-Deoxyadenosine + H+ + L-Methionine  (cytosol)

109. SUF [2Fe-2S] regeneration
   [2Fe-1S] desulfurated iron-sulfur cluster + ATP + H2O + SufBCD scaffold complex + SufSE with bound sulfur → ADP + 5 H+ + Phosphate + SufBCD with bound [2Fe-2S] cluster + SufSE sulfur acceptor complex  (cytosol)
   Genes: WP_035023047.1 and WP_035025556.1 and WP_035025557.1 and WP_035025560.1 and WP_035025562.1

110. SUF [2Fe-2S] Synthesis II
   ATP + FADH2 + 2 Fe2+ + H2O + SufBCD with bound [2Fe-2S] cluster + 2 SufSE with bound sulfur → ADP + FAD + 7 H+ + Phosphate + SufBCD with two bound [2Fe-2S] clusters + 2 SufSE sulfur acceptor complex  (cytosol)

111. SUF [4Fe-4S] Reduction
   FADH2 + 2 H+ + SufBCD with two bound [2Fe-2S] clusters → FAD + SufBCD with bound [4Fe-4S] cluster  (cytosol)
   Genes: WP_035025557.1 and WP_035025560.1 and WP_035025562.1

112. SUF [4Fe-4S] Transfer
   4 H+ + SufBCD with bound [4Fe-4S] cluster → [4Fe-4S] iron-sulfur cluster + SufBCD scaffold complex  (cytosol)
   Genes: WP_035025554.1 and WP_035025557.1 and WP_035025560.1 and WP_035025562.1

113. Iron-sulfur cluster damage (peroxide, spontaneous)
   2 [4Fe-4S] iron-sulfur cluster + 2 H+ + Hydrogen peroxide → 2 [3Fe-4S] damaged iron-sulfur cluster + 2 Fe3+ + 2 H2O  (cytosol)
   Genes: none (spontaneous)

114. Iron-sulfur cluster repair
   [3Fe-4S] damaged iron-sulfur cluster + Fe2+ → [4Fe-4S] iron-sulfur cluster  (cytosol)
   Genes: WP_035026629.1

115. SUF Cysteine desulfuration
   L-Cysteine + SufSE sulfur acceptor complex → L-Alanine + SufSE with bound sulfur  (cytosol)
   Genes: WP_035023047.1 and WP_035025556.1

116. SUF [2Fe-2S] Transfer
   4 H+ + SufBCD with bound [2Fe-2S] cluster → [2Fe-2S] iron-sulfur cluster + SufBCD scaffold complex  (cytosol)
   Genes: WP_035025554.1 and WP_035025557.1 and WP_035025560.1 and WP_035025562.1

117. 3-methyl-2-oxobutanoate hydroxymethyltransferase, EC 2.1.2.11
   3-Methyl-2-oxobutanoate + H2O + 5,10-Methylenetetrahydrofolate → 2-Dehydropantoate + 5,6,7,8-Tetrahydrofolate  (cytosol)
   Genes: WP_035025461.1

118. 2-dehydropantoate 2-reductase, EC 1.1.1.169
   2-Dehydropantoate + H+ + NADPH → NADP+ + (R)-Pantoate  (cytosol)

119. Pantothenate synthase, EC 6.3.2.1
   Beta-Alanine + ATP + (R)-Pantoate → AMP + H+ + (R)-Pantothenate + Diphosphate  (cytosol)
   Genes: WP_035025464.1

120. Pantothenate kinase, EC 2.7.1.33
   ATP + (R)-Pantothenate → D-4'-Phosphopantothenate + ADP + H+  (cytosol)
   Genes: WP_035027151.1

121. Phosphopantothenate-cysteine ligase, EC 6.3.2.5
   D-4'-Phosphopantothenate + CTP + L-Cysteine → N-((R)-4-Phosphopantothenoyl)-L-cysteine + CMP + H+ + Diphosphate  (cytosol)
   Genes: WP_035024638.1

122. Phosphopantothenoylcysteine decarboxylase, EC 4.1.1.36
   N-((R)-4-Phosphopantothenoyl)-L-cysteine + H+ → CO2 + Pantetheine 4'-phosphate  (cytosol)
   Genes: WP_035024638.1

123. Pantetheine-phosphate adenylyltransferase, EC 2.7.7.3
   ATP + H+ + Pantetheine 4'-phosphate → Dephospho-CoA + Diphosphate  (cytosol)
   Genes: WP_035032374.1

124. Dephospho-CoA kinase, EC 2.7.1.24
   ATP + Dephospho-CoA → ADP + CoA + H+  (cytosol)
   Genes: WP_035029755.1

125. NAD diphosphatase, EC 3.6.1.9
   H2O + NAD+ → AMP + 2 H+ + NMN  (cytosol)
   Genes: WP_035024014.1 or WP_035026469.1

126. Nicotinamide-nucleotide adenylyltransferase, EC 2.7.7.18
   ATP + H+ + NMN → NAD+ + Diphosphate  (cytosol)
   Genes: WP_035027237.1

127. NAD kinase, EC 2.7.1.23
   ATP + NAD+ → ADP + H+ + NADP+  (cytosol)
   Genes: WP_035025948.1

128. NAD nucleosidase, EC 3.5.1.-
   H2O + NAD+ → ADPribose + H+ + Nicotinamide  (cytosol)

129. Nicotinamidase, EC 3.5.1.19
   H2O + Nicotinamide → Nicotinate + Ammonium  (cytosol)
   Genes: WP_035026942.1 or WP_035029781.1

130. Nicotinic acid mononucleotide pyrophosphorylase, EC 6.3.4.21
   ATP + H2O + Nicotinate + 5-Phospho-alpha-D-ribose 1-diphosphate → ADP + Nicotinate D-ribonucleotide + Phosphate + Diphosphate  (cytosol)
   Genes: WP_035029817.1

131. NAD synthase (nh3), EC 6.3.1.5
   ATP + Deamino-NAD+ + Ammonium → AMP + H+ + NAD+ + Diphosphate  (cytosol)
   Genes: WP_035025270.1 or WP_035025883.1

132. Naphthoate synthase, EC 4.1.3.36
   O-Succinylbenzoyl-CoA → CoA + 1,4-Dihydroxy-2-naphthoate  (cytosol)
   Genes: WP_035028638.1

133. (L-seryl)adenylate synthase
   ATP + H+ + L-Serine ⇌ Diphosphate + L-seryl-AMP  (cytosol)
   Genes: WP_035033288.1